One subsystem of AGORA2 Campylobacter troglodytis MIT 05 9149A, a genome-scale metabolic model of Campylobacter troglodytis MIT 05 9149A, version 2.01: 15 reactions and 10 genes.

1. Methyltransferase, EC 2.1.1.-
   5 Methyltetrahydropteroyltri L glutamate + S-Adenosyl-L-homocysteine + proton <-> S-Adenosyl-L-methionine + Tetrahydropteroyltri L glutamate  (cytosol)
   Genes: Campylobacter_troglodytis_MIT_05_9149A__.RAST.CDS.2584

2. O-Acetyl-L-homoserine acetate-lyase, EC 2.5.1.49
   O-Acetyl-L-homoserine + Reduced thioredoxin + thiosulfate(2-) <-> Acetate + proton + L-homocysteine + Sulfite + Oxidized thioredoxin  (cytosol)
   Genes: Campylobacter_troglodytis_MIT_05_9149A__.RAST.CDS.1882

3. cysteine synthase (Thiosulfate), EC 2.5.1.47
   O-Acetyl-L-serine + Reduced thioredoxin + thiosulfate(2-) <-> Acetate + L-cysteine + proton + Sulfite + Oxidized thioredoxin  (cytosol)
   Genes: Campylobacter_troglodytis_MIT_05_9149A__.RAST.CDS.3726

4. Cysteine Desulfhydrase, EC 4.4.1.1
   L-cysteine + Water -> Hydrogen sulfide + Ammonium + Pyruvate  (cytosol)
   Genes: Campylobacter_troglodytis_MIT_05_9149A__.RAST.CDS.2802

5. O-acetylhomoserine (thiol)-lyase, EC 2.5.1.49
   O-Acetyl-L-homoserine + Hydrogen sulfide -> Acetate + proton + L-homocysteine  (cytosol)
   Genes: Campylobacter_troglodytis_MIT_05_9149A__.RAST.CDS.1882

6. Cystathionine Beta-Synthase, EC 4.2.1.22
   L-homocysteine + L-serine -> L-cystathionine + Water  (cytosol)
   Genes: Campylobacter_troglodytis_MIT_05_9149A__.RAST.CDS.2803

7. Cystathionine G-Lyase, EC 4.4.1.1
   L-cystathionine + Water -> 2-Oxobutanoate + L-cysteine + Ammonium  (cytosol)
   Genes: Campylobacter_troglodytis_MIT_05_9149A__.RAST.CDS.2802

8. 5 methyltetrahydropteroyltriglutamate homocysteine S methyltransferase, EC 2.1.1.14
   5 Methyltetrahydropteroyltri L glutamate + L-homocysteine -> L-methionine + Tetrahydropteroyltri L glutamate  (cytosol)
   Genes: Campylobacter_troglodytis_MIT_05_9149A__.RAST.CDS.2584

9. Methionine Adenosyltransferase, EC 2.5.1.6
   ATP + Water + L-methionine -> S-Adenosyl-L-methionine + hydrogenphosphate + Diphosphate  (cytosol)
   Genes: Campylobacter_troglodytis_MIT_05_9149A__.RAST.CDS.249

10. L-methionine-S-oxide reductase, reversible, EC 1.8.4.13, 1.8.4.14
   L-Methionine Sulfoxide + Reduced thioredoxin <-> Water + L-methionine + Oxidized thioredoxin  (cytosol)
   Genes: Campylobacter_troglodytis_MIT_05_9149A__.RAST.CDS.2470

11. cysteine synthase, EC 2.5.1.47
   O-Acetyl-L-serine + Hydrogen sulfide -> Acetate + L-cysteine + proton  (cytosol)
   Genes: Campylobacter_troglodytis_MIT_05_9149A__.RAST.CDS.3726

12. O-succinylhomoserine lyase (H2S), irreversible, EC 4.2.99.9
   Hydrogen sulfide + O-Succinyl-L-homoserine -> proton + L-homocysteine + Succinate  (cytosol)
   Genes: Campylobacter_troglodytis_MIT_05_9149A__.RAST.CDS.1882

13. homoserine O-succinyltransferase, EC 2.3.1.46
   L-homoserine + Succinyl-CoA -> Coenzyme A + O-Succinyl-L-homoserine  (cytosol)
   Genes: Campylobacter_troglodytis_MIT_05_9149A__.RAST.CDS.1881

14. S-ribosylhomocysteine cleavage enzyme, EC 4.4.1.21
   S-Ribosyl-L-homocysteine -> 4,5-dihydroxy-2,3-pentanedione + L-homocysteine  (cytosol)
   Genes: Campylobacter_troglodytis_MIT_05_9149A__.RAST.CDS.562

15. Serine acetyltransferase (EC 2.3.1.30)
   Acetyl-CoA + L-serine -> O-Acetyl-L-serine + Coenzyme A  (cytosol)
   Genes: Campylobacter_troglodytis_MIT_05_9149A__.RAST.CDS.2563

Genes: Campylobacter_troglodytis_MIT_05_9149A__.RAST.CDS.2584, Campylobacter_troglodytis_MIT_05_9149A__.RAST.CDS.1882, Campylobacter_troglodytis_MIT_05_9149A__.RAST.CDS.2802, Campylobacter_troglodytis_MIT_05_9149A__.RAST.CDS.3726, Campylobacter_troglodytis_MIT_05_9149A__.RAST.CDS.2803, Campylobacter_troglodytis_MIT_05_9149A__.RAST.CDS.1881, Campylobacter_troglodytis_MIT_05_9149A__.RAST.CDS.249, Campylobacter_troglodytis_MIT_05_9149A__.RAST.CDS.2470, Campylobacter_troglodytis_MIT_05_9149A__.RAST.CDS.562, Campylobacter_troglodytis_MIT_05_9149A__.RAST.CDS.2563

Subsystem: Methionine and cysteine metabolism